L-lysine biosynthesis via DAP pathway in Copranaerobaculum intestinale

Class: Amino-acid biosynthesis. Proteins placed by automatic annotation (unreviewed entries).

Sub-pathway: (S)-tetrahydrodipicolinate from L-aspartate
Step 2 of 4: aspartate-semialdehyde dehydrogenase (EC 1.2.1.11). Genes: asd (GSF08_03165, A0A6N8UB03)
  L-aspartate 4-semialdehyde + phosphate + NADP(+) = 4-phospho-L-aspartate + NADPH + H(+) [RHEA:24284]
Step 3 of 4: 4-hydroxy-tetrahydrodipicolinate synthase (EC 4.3.3.7). Genes: dapA (GSF08_08240, A0A6N8U6X1)
  L-aspartate 4-semialdehyde + pyruvate = (2S,4S)-4-hydroxy-2,3,4,5-tetrahydrodipicolinate + H2O + H(+) [RHEA:34171]

Sub-pathway: DL-2,6-diaminopimelate from LL-2,6-diaminopimelate
Step 1 of 1: diaminopimelate epimerase (EC 5.1.1.7). Genes: GSF08_11010 (A0A6N8UAE8)
  (2S,6S)-2,6-diaminopimelate = meso-2,6-diaminopimelate [RHEA:15393]
